Glycine biosynthesis in Roseospira marina

Class: Amino-acid biosynthesis. Proteins placed by automatic annotation (unreviewed entries).

Sub-pathway: glycine from L-serine
Step 1 of 1: glycine hydroxymethyltransferase (EC 2.1.2.1). Genes: glyA (F1188_17320, A0A5M6I7M1)
  (6R)-5,10-methylene-5,6,7,8-tetrahydrofolate + glycine + H2O = (6S)-5,6,7,8-tetrahydrofolate + L-serine [RHEA:15481]
